MDP0000180683 targets
Malus domestica, PlantRegMap

Method: promoter scan with the factor's binding motif, no further support

Genes with the motif in their promoter (416):
MDP0000233598, MDP0000216381, MDP0000503107, MDP0000230405, MDP0000389795, MDP0000829686, MDP0000824792, MDP0000762524, MDP0000014145, MDP0000268087, MDP0000486903, MDP0000388545, MDP0000215569, MDP0000915382, MDP0000786620, MDP0000396750, MDP0000312266, MDP0000293580, MDP0000161661, MDP0000470357, MDP0000204225, MDP0000265380, MDP0000814758, MDP0000840384, MDP0000121448,
MDP0000143342, MDP0000264855, MDP0000863009, MDP0000170251, MDP0000758516, MDP0000132583, MDP0000173686, MDP0000322306, MDP0000284881, MDP0000185628, MDP0000246795, MDP0000273940, MDP0000177256, MDP0000328793, MDP0000140815, MDP0000257406, MDP0000716366, MDP0000859357, MDP0000360821, MDP0000258979, MDP0000275550, MDP0000196404, MDP0000546502, MDP0000276030, MDP0000284607,
MDP0000159280, MDP0000224548, MDP0000249986, MDP0000240407, MDP0000249260, MDP0000895488, MDP0000871080, MDP0000509269, MDP0000191460, MDP0000273397, MDP0000121491, MDP0000186179, MDP0000575567, MDP0000201499, MDP0000150457, MDP0000543088, MDP0000333935, MDP0000568851, MDP0000233448, MDP0000464809, MDP0000321728, MDP0000295594, MDP0000297707, MDP0000284712, MDP0000227582,
MDP0000832457, MDP0000292481, MDP0000124617, MDP0000261079, MDP0000187279, MDP0000358998, MDP0000560702, MDP0000631227, MDP0000742251, MDP0000295727, MDP0000773784, MDP0000204896, MDP0000863147, MDP0000198404, MDP0000132688, MDP0000255484, MDP0000228838, MDP0000190336, MDP0000527493, MDP0000308095, MDP0000349802, MDP0000144652, MDP0000453797, MDP0000182749, MDP0000299131,
MDP0000315038, MDP0000889721, MDP0000404080, MDP0000362097, MDP0000376155, MDP0000280166, MDP0000219228, MDP0000233802, MDP0000207334, MDP0000197049, MDP0000278830, MDP0000234756, MDP0000286399, MDP0000423597, MDP0000265093, MDP0000907631, MDP0000219163, MDP0000256738, MDP0000469664, MDP0000347147, MDP0000136463, MDP0000282398, MDP0000231231, MDP0000213971, MDP0000123888,
MDP0000286449, MDP0000292099, MDP0000171274, MDP0000843033, MDP0000373007, MDP0000143678, MDP0000843015, MDP0000352395, MDP0000144978, MDP0000120467, MDP0000757564, MDP0000158665, MDP0000242475, MDP0000506991, MDP0000138476, MDP0000271910, MDP0000203079, MDP0000240094, MDP0000434765, MDP0000911142, MDP0000313504, MDP0000143217, MDP0000155577, MDP0000695093, MDP0000307370,
MDP0000303096, MDP0000895344, MDP0000288267, MDP0000543585, MDP0000920404, MDP0000231076, MDP0000278177, MDP0000310487, MDP0000145506, MDP0000251343, MDP0000763585, MDP0000676168, MDP0000343354, MDP0000263930, MDP0000916403, MDP0000305808, MDP0000069412, MDP0000224661, MDP0000165602, MDP0000305621, MDP0000735022, MDP0000129626, MDP0000253112, MDP0000579198, MDP0000215675,
MDP0000143829, MDP0000701561, MDP0000470916, MDP0000223201, MDP0000621545, MDP0000220754, MDP0000156980, MDP0000901900, MDP0000294677, MDP0000358979, MDP0000271048, MDP0000233934, MDP0000859609, MDP0000246155, MDP0000282190, MDP0000850250, MDP0000260402, MDP0000160495, MDP0000134018, MDP0000623494, MDP0000212007, MDP0000378826, MDP0000300090, MDP0000160736, MDP0000199627,
MDP0000211549, MDP0000265387, MDP0000904634, MDP0000671808, MDP0000315476, MDP0000386504, MDP0000605426, MDP0000878773, MDP0000140609, MDP0000369117, MDP0000693046, MDP0000689162, MDP0000711347, MDP0000930289, MDP0000225392, MDP0000269111, MDP0000322339, MDP0000315316, MDP0000322028, MDP0000921005, MDP0000157943, MDP0000349868, MDP0000289283, MDP0000948924, MDP0000311381,
MDP0000209523, MDP0000841379, MDP0000632411, MDP0000190646, MDP0000354381, MDP0000277672, MDP0000271337, MDP0000401414, MDP0000320114, MDP0000406339, MDP0000191951, MDP0000279576, MDP0000823718, MDP0000158745, MDP0000233883, MDP0000213487, MDP0000200307, MDP0000710578, MDP0000140980, MDP0000255193, MDP0000201509, MDP0000854581, MDP0000221455, MDP0000175065, MDP0000203815,
MDP0000155684, MDP0000752979, MDP0000245462, MDP0000521416, MDP0000280087, MDP0000744772, MDP0000192468, MDP0000228328, MDP0000162628, MDP0000132802, MDP0000359924, MDP0000158598, MDP0000213194, MDP0000308870, MDP0000177145, MDP0000359025, MDP0000129688, MDP0000836043, MDP0000310693, MDP0000209214, MDP0000179461, MDP0000258197, MDP0000163419, MDP0000357758, MDP0000214489,
MDP0000897139, MDP0000277027, MDP0000239617, MDP0000300808, MDP0000642867, MDP0000291599, MDP0000209674, MDP0000219689, MDP0000274940, MDP0000343055, MDP0000266440, MDP0000285828, MDP0000650342, MDP0000208977, MDP0000138157, MDP0000162935, MDP0000264369, MDP0000168272, MDP0000283372, MDP0000470095, MDP0000898442, MDP0000521331, MDP0000446914, MDP0000133657, MDP0000318526,
MDP0000531533, MDP0000183137, MDP0000227815, MDP0000700036, MDP0000841134, MDP0000628662, MDP0000173143, MDP0000129860, MDP0000917664, MDP0000176949, MDP0000325497, MDP0000279281, MDP0000712610, MDP0000216574, MDP0000727569, MDP0000857602, MDP0000313394, MDP0000258556, MDP0000319669, MDP0000389331, MDP0000236521, MDP0000240477, MDP0000196661, MDP0000927766, MDP0000878701,
MDP0000539956, MDP0000339781, MDP0000243406, MDP0000218141, MDP0000300728, MDP0000144321, MDP0000256621, MDP0000209868, MDP0000286821, MDP0000239107, MDP0000199056, MDP0000244153, MDP0000245405, MDP0000199451, MDP0000143554, MDP0000193438, MDP0000119031, MDP0000878831, MDP0000194305, MDP0000210927, MDP0000227076, MDP0000209326, MDP0000285798, MDP0000142698, MDP0000466683,
MDP0000373251, MDP0000332588, MDP0000236501, MDP0000243069, MDP0000258367, MDP0000730107, MDP0000220716, MDP0000172662, MDP0000157072, MDP0000218596, MDP0000576110, MDP0000823251, MDP0000144888, MDP0000555176, MDP0000836293, MDP0000260301, MDP0000424413, MDP0000853375, MDP0000295270, MDP0000342113, MDP0000324559, MDP0000268967, MDP0000519967, MDP0000747924, MDP0000916966,
MDP0000263349, MDP0000654312, MDP0000214155, MDP0000143368, MDP0000742228, MDP0000788896, MDP0000267411, MDP0000158257, MDP0000930760, MDP0000130183, MDP0000506527, MDP0000283826, MDP0000166259, MDP0000141678, MDP0000332157, MDP0000178692, MDP0000154372, MDP0000764185, MDP0000142227, MDP0000639006, MDP0000057153, MDP0000212495, MDP0000943742, MDP0000652314, MDP0000213686,
MDP0000337931, MDP0000440443, MDP0000686276, MDP0000219526, MDP0000343041, MDP0000462139, MDP0000182451, MDP0000302120, MDP0000286778, MDP0000230223, MDP0000430897, MDP0000179750, MDP0000877084, MDP0000892438, MDP0000322036, MDP0000358888
